EMBL GEMs Marichromatium purpuratum 984: genome-scale metabolic model of Marichromatium purpuratum 984
Built automatically with CarveMe from the RefSeq genome (Machado et al. 2018, PMID 30192979).

The model has 1396 reactions, 1035 metabolites and 738 genes. Metabolites by compartment: cytosol 759, periplasm 165, extracellular space 111.
The model file names no subsystems; reactions are grouped by the subsystem or pathway that their identifiers have in BiGG, VMH, KEGG or MetaCyc, so a group may be only a fragment of its pathway.

Subsystems (reactions, genes):
- Cofactor and Prosthetic Group Biosynthesis: 138, 129
- Glycerophospholipid metabolism: 125, 19
- Exchange and demand reactions: 113, 0
- Cell Envelope Biosynthesis: 111, 45
- Transport, Inner Membrane: 92, 45
- Nucleotide Salvage Pathway: 84, 54
- Transport, Outer Membrane Porin: 54, 3
- Lipopolysaccharide Biosynthesis / Recycling: 47, 24
- Alternate Carbon Metabolism: 44, 49
- Membrane Lipid Metabolism: 40, 17
- Transport: 31, 35
- Inorganic Ion Transport and Metabolism: 31, 20
- Murein Recycling: 29, 22
- Arginine and proline metabolism: 25, 23
- Purine and Pyrimidine Biosynthesis: 23, 22
- Tyrosine, Tryptophan, and Phenylalanine Metabolism: 23, 24
- Transport, Outer Membrane: 22, 15
- Transport, extracellular: 22, 17
- Glycolysis / Gluconeogenesis: 22, 30
- Oxidative Phosphorylation: 22, 23
- Valine, leucine, and isoleucine metabolism: 15, 15
- Methionine Metabolism: 15, 12
- Citric Acid Cycle: 12, 17
- Threonine and Lysine Metabolism: 11, 12
- Murein Biosynthesis: 11, 10
- PHAs Metabolism: 10, 1
- Cysteine Metabolism: 10, 12
- Reactions with no subsystem: 10, 9
- Histidine metabolism: 10, 11
- Pentose phosphate pathway: 10, 10
- Pyruvate metabolism: 9, 10
- Folate Metabolism: 8, 6
- Glycine and Serine Metabolism: 8, 10
- Anaplerotic Reactions: 8, 8
- Nitrogen metabolism: 7, 12
- Alanine and Aspartate Metabolism: 7, 12
- Lysine metabolism: 6, 3
- Energy Metabolism: 6, 7
- Glutamate metabolism: 6, 8
- Glycine, serine and threonine metabolism: 5, 2
- Fatty acid activation: 5, 4
- Fatty Acid Metabolism: 5, 0
- Vitamins and Cofactor Biosynthesis: 5, 3
- NAD Metabolism: 5, 4
- TCA cycle: 4, 3
- Methylglyoxal Metabolism: 4, 6
- Amino Acid Metabolism: 4, 5
- Purine metabolism: 3, 0
- Nucleotides: 3, 3
- Pyrimidine metabolism: 3, 2
- Membrane Metabolism: 3, 2
- Glyoxylate and dicarboxylate metabolism: 3, 5
- Glycine, serine, alanine, and threonine metabolism: 3, 2
- Central Metabolism: 3, 5
- Tryptophan metabolism: 2, 2
- Nucleotide Metabolism: 2, 2
- Riboflavin metabolism: 2, 1
- Calvin cycle/Pentose phosphate pathway: 2, 1
- Glutathione metabolism: 2, 1
- Sugar Metabolism: 2, 0
- Biomass and maintenance functions: 2, 3
- Gluconeogenesis: 2, 2
- Respiration: 2, 2
- Glycogen and sucrose metabolism: 2, 2
- Aromatic Compound degradation: 2, 1
- Ubiquinone and other terpenoid-quinone biosynthesis: 1, 1
- Aromatic Compounds Degradation, B Ketoadipate pathway: 1, 0
- Benzoate degradation: 1, 1
- Aminosugars metabolism: 1, 0
- Propanoate metabolism: 1, 1
- Nucleotides and nucleic acids: 1, 0
- Coenzymes and prosthetic groups: 1, 0
- IMP Biosynthesis: 1, 2
- Stickland Reaction: 1, 1
- Glycerolipid metabolism: 1, 2
- Redox Metabolism: 1, 1
- Transport, ABC system: 1, 0
- Alternate Carbon and Nitrogen source, Amines and Polyamines Metabolism: 1, 1
- Other Amino Acid Metabolism: 1, 1
- UTP/CTP de novo Synthesis: 1, 1
- Pyrimidine catabolism: 1, 1
- Fatty Acid Degradation: 1, 3
- Wood Ljungadhl Pathway: 1, 1
- Iron uptake and metabolism: 1, 2
- Nitrite metabolism: 1, 1
- Butanoate metabolism: 1, 1
- Terpenoid backbone biosynthesis: 1, 1
- Amino acids and related molecules: 1, 1
- Channel-type facilitator: 1, 5
- Anaplerotic Pathway: 1, 0
- Starch and sucrose metabolism: 1, 2
- Polyprenyl Metabolism: 1, 1
- Other: 1, 0
- Membrane bioenergetics: 1, 0
- Nitrate Reduction Pathway: 1, 0
- Folate biosynthesis: 1, 1
- Aromatic Acid Breakdown: 1, 0
- Putative Transporters: 1, 1
- Carbon fixation: 1, 2
- SUCC transport: 1, 1
- Carbohydrates and related molecules: 1, 3
- Sulfur metabolism: 1, 0
- Sulfur Cysteine and methionine metabolism: 1, 0
- Cofactor and Prosthetic Group Metabolism: 1, 4

Biomass reaction Biomass reaction: 0.000215957 10-Formyltetrahydrofolate + 0.497466 L-Alanine + 0.000215957 S-Adenosyl-L-methionine + 0.286451 L-Arginine + 0.233442 L-Asparagine + 0.233442 L-Aspartate + 52.4155 ATP + 0.00504062 Calcium + 0.00504062 Chloride + 0.000557809 Coenzyme A + 9.68419e-05 Co2+ + 0.129292 CTP + 0.000686609 Cu2+ + 0.0886878 L-Cysteine + 0.0253397 DATP + 0.0261638 DCTP + 0.0261638 DGTP + 0.0253397 DTTP + 0.000215957 Flavin adenine dinucleotide oxidized + 0.00650293 Fe2+ + 0.00756142 Fe3+ + 0.254849 L-Glutamine + 0.254849 L-Glutamate + 0.59329 Glycine + 0.208303 GTP + 47.0666 H2O + 0.0917461 L-Histidine + 0.281354 L-Isoleucine + 0.189029 Potassium + 0.436303 L-Leucine + 0.332324 L-Lysine + 0.148832 L-Methionine + 0.00840103 Magnesium + 0.000215957 5,10-Methylenetetrahydrofolate + 0.000669178 Mn2+ + 9.68419e-05 Menaquinol 8 + 0.00177318 Nicotinamide adenine dinucleotide + 0.000432883 Nicotinamide adenine dinucleotide phosphate + 0.179414 L-Phenylalanine + 0.214074 L-Proline + 0.000215957 Pyridoxal 5'-phosphate + 0.000215957 Riboflavin + 0.208977 L-Serine + 0.004201 Sulfate + 0.000215957 5,6,7,8-Tetrahydrofolate + 0.000215957 Thiamine diphosphate + 0.245675 L-Threonine + 0.0550478 L-Tryptophan + 0.133541 L-Tyrosine + 0.0968419 Undecaprenyl-diphospho-N-acetylmuramoyl-(N-acetylglucosamine)-L-ala-D-glu-meso-2,6-diaminopimeloyl-D-ala-D-ala + 0.139553 UTP + 0.409798 L-Valine + 0.000330231 Zinc => 52.2462 ADP + 52.2462 H+ + 52.242 Phosphate + 0.749462 Diphosphate